Organism: Conexibacter arvalis. Proteins placed by automatic annotation (unreviewed entries).

Member: cytochrome-c oxidase (EC 7.1.1.9). Genes: BDZ31_002031 (A0A840IDL5)
  4 Fe(II)-[cytochrome c] + O2 + 8 H(+)(in) = 4 Fe(III)-[cytochrome c] + 2 H2O + 4 H(+)(out) [RHEA:11436]

Pathway: oxidative phosphorylation (energy metabolism) in Conexibacter arvalis.
